Halobacillus_sp_CORRECTED (javiersolerasanchez/TFG_MicrobialCommunity): Terpenoid backbone biosynthesis
Organism: Halobacillus sp. BAB-2008
13 reactions and 8 genes.
The model file names no subsystems; reactions are grouped by the subsystem or pathway that their identifiers have in BiGG, VMH, KEGG or MetaCyc, so a group may be only a fragment of its pathway.

1. 1-hydroxy-2-methyl-2-(E)-butenyl 4-diphosphate reductase (dmpp) (rxn08352_c0), EC 1.17.1.2
   NADH + H+ + 1-Hydroxy-2-methyl-2-butenyl 4-diphosphate => H2O + NAD + DMAPP  (cytosol_0)
   Genes: fig|1246484.3.peg.2949

2. dimethyallyl diphosphate:NADP+ oxidoreductase (rxn04996_c0), EC 1.17.1.2
   NADPH + H+ + 1-Hydroxy-2-methyl-2-butenyl 4-diphosphate <=> H2O + NADP + DMAPP  (cytosol_0)
   Genes: fig|1246484.3.peg.2949

3. Dimethylallyl-diphosphate:isopentenyl-diphosphate (rxn01213_c0), EC 2.5.1.1
   Isopentenyldiphosphate + DMAPP => PPi + Geranyldiphosphate  (cytosol_0)

4. Geranyl-diphosphate:isopentenyl-diphosphate geranyltrans-transferase (rxn01466_c0), EC 2.5.1.10
   Isopentenyldiphosphate + Geranyldiphosphate => PPi + Farnesyldiphosphate  (cytosol_0)

5. trans,trans-Farnesyl-diphosphate:isopentenyl-diphosphate (rxn01486_c0), EC 2.5.1.29
   Isopentenyldiphosphate + Farnesyldiphosphate => PPi + Geranylgeranyl diphosphate  (cytosol_0)
   Genes: fig|1246484.3.peg.3125

6. Isopentenyl-diphosphate delta3-delta2-isomerase (rxn00830_c0), EC 5.3.3.2
   Isopentenyldiphosphate <=> DMAPP  (cytosol_0)
   Genes: fig|1246484.3.peg.1175

7. isopentenyl-diphosphate:NAD(P)+ oxidoreductase (rxn04113_c0), EC 1.17.1.2
   NADPH + H+ + 1-Hydroxy-2-methyl-2-butenyl 4-diphosphate => H2O + NADP + Isopentenyldiphosphate  (cytosol_0)
   Genes: fig|1246484.3.peg.2949

8. di-trans,poly-cis-Decaprenyl-diphosphate:isopentenyl-diphosphate (rxn04308_c0), EC 2.5.1.31
   7 Isopentenyldiphosphate + trans,trans,cis-Geranylgeranyl diphosphate => 7 PPi + Bactoprenyl diphosphate  (cytosol_0)
   Genes: fig|1246484.3.peg.3633 or fig|1246484.3.peg.3632

9. 1-hydroxy-2-methyl-2-(E)-butenyl 4-diphosphate reductase (ipdp) (rxn08756_c0), EC 1.17.1.2
   NADH + H+ + 1-Hydroxy-2-methyl-2-butenyl 4-diphosphate => H2O + NAD + Isopentenyldiphosphate  (cytosol_0)
   Genes: fig|1246484.3.peg.2949

10. 1-Deoxy-D-xylulose-5-phosphate isomeroreductase (rxn03958_c0), EC 1.1.1.267
   NADP + 2-C-methyl-D-erythritol4-phosphate <=> NADPH + H+ + 1-deoxy-D-xylulose5-phosphate  (cytosol_0)
   Genes: fig|1246484.3.peg.3635

11. CTP: 2-C-Methyl-D-erythritol 4-phosphate cytidylyltransferase (rxn03907_c0), EC 2.7.7.60
   CTP + 2-C-methyl-D-erythritol4-phosphate => PPi + 4--cytidine5-diphospho-2-C-methyl-D-erythritol  (cytosol_0)

12. ATP: 4-(Cytidine 5'-diphospho)-2-C-methyl-D-erythritol (rxn03908_c0), EC 2.7.1.148
   ATP + 4--cytidine5-diphospho-2-C-methyl-D-erythritol <=> ADP + 2-phospho-4--cytidine5-diphospho-2-C-methyl-D-erythritol  (cytosol_0)
   Genes: fig|1246484.3.peg.656

13. 2-Phospho-4-(cytidine 5'-diphospho)-2-C-methyl-D-erythritol (rxn03910_c0), EC 4.6.1.12
   2-phospho-4--cytidine5-diphospho-2-C-methyl-D-erythritol <=> CMP + 2-C-methyl-D-erythritol2-4-cyclodiphosphate  (cytosol_0)
   Genes: fig|1246484.3.peg.1824